A KEGG organism pathway
Organism: Oceanobacillus sp. 143 (Prokaryotes > Bacteria > Bacillati > Bacillota)
Genes are placed on KEGG's reference pathway by orthology. The organism may not use every step.

## Reactions
1-Hydroxymethylnaphthalene => 1-Naphthaldehyde. 1-Hydroxymethylnaphthalene + NAD+ <=> 1-Naphthaldehyde + NADH + H+ (R06917, EC 1.1.1.1). Catalysed by alcohol dehydrogenase, propanol-preferring: CV093_06180.
(2-Naphthyl)methanol => 2-Naphthaldehyde. (2-Naphthyl)methanol + NAD+ <=> 2-Naphthaldehyde + NADH + H+ (R06927, EC 1.1.1.1). Catalysed by alcohol dehydrogenase, propanol-preferring: CV093_06180.

Name of this pathway: Naphthalene degradation - Oceanobacillus sp. 143
KEGG pathway ocb00626
Class: Metabolism > Xenobiotics biodegradation and metabolism
